A KEGG organism pathway
Organism: Macrobrachium rosenbergii (giant freshwater prawn) (Eukaryotes > Animals > other Arthropods > Crustaceans)
Derived from the reference map by orthology, which does not show that the pathway is active here.
Only part of this genome's gene assignments is listed here.

## Reaction sequence 1
(1) Ethanolamine => Ethanolamine phosphate. ATP + Ethanolamine <=> ADP + Ethanolamine phosphate (R01468, EC 2.7.1.82). Catalysed by ethanolamine kinase: eas (136834913); choline/ethanolamine kinase: 136838614.
(2) Ethanolamine phosphate => CDP-ethanolamine. CTP + Ethanolamine phosphate <=> Diphosphate + CDP-ethanolamine (R02038, EC 2.7.7.14). Catalysed by ethanolamine-phosphate cytidylyltransferase: Pect (136851488).
(3) CDP-ethanolamine => Phosphatidylethanolamine. CDP-ethanolamine + 1,2-Diacyl-sn-glycerol <=> CMP + Phosphatidylethanolamine (R02057, EC 2.7.8.1). Catalysed by ethanolaminephosphotransferase: 136836569, bbc (136848746).

## Reaction sequence 2 (genes listed for only part of it)
(1) Choline => Choline phosphate. ATP + Choline <=> ADP + Choline phosphate (R01021, EC 2.7.1.32). Catalysed by choline/ethanolamine kinase: 136838614.
(2) Choline phosphate => CDP-choline. CTP + Choline phosphate <=> Diphosphate + CDP-choline (R01890, EC 2.7.7.15). Catalysed by choline-phosphate cytidylyltransferase: 136853998.
(3) CDP-choline => Phosphatidylcholine. Reaction R01321.

## Reaction sequence 3 (genes listed for only part of it)
(1) Phosphatidate => CDP-diacylglycerol. CTP + Phosphatidate <=> Diphosphate + CDP-diacylglycerol (R01799, EC 2.7.7.41). Catalysed by phosphatidate cytidylyltransferase: Cds (136846026).
(2) CDP-diacylglycerol => Phosphatidylserine. Reaction R01800.
(3) Phosphatidylserine => Phosphatidylethanolamine. Phosphatidylserine <=> Phosphatidylethanolamine + CO2 (R02055, EC 4.1.1.65). Catalysed by phosphatidylserine decarboxylase: Pisd (136832580).

## Further reactions
- Choline => Acetylcholine. Acetyl-CoA + Choline <=> CoA + Acetylcholine (R01023, EC 2.3.1.6). Catalysed by choline O-acetyltransferase: ChAT (136838604).
- Acetylcholine => Choline. Acetylcholine + H2O <=> Choline + Acetate (R01026, EC 3.1.1.7). Catalysed by acetylcholinesterase: 136848759, 136856160.
- Phosphatidylcholine => Phosphatidate. Phosphatidylcholine + H2O <=> Phosphatidate + Choline (R01310, EC 3.1.4.4). Catalysed by phospholipase D1/2: 136825758, 136825759, 136854203; phospholipase D3/4: 136835009.
- Phosphatidate => 1,2-Diacyl-sn-glycerol. Phosphatidate + H2O <=> 1,2-Diacyl-sn-glycerol + Orthophosphate (R02239, EC 3.1.3.4). Catalysed by phospholipid phosphatase: wun (136843113), 136854151, 136854153; phosphatidate phosphatase LPIN: Lpin (136846731); diacylglycerol diphosphate phosphatase / phosphatidate phosphatase: 136830800.
- 1,2-Diacyl-sn-glycerol => Phosphatidate. ATP + 1,2-Diacyl-sn-glycerol <=> ADP + Phosphatidate (R02240, EC 2.7.1.107). Catalysed by diacylglycerol kinase (ATP): Dgkepsilon (136830139), 136847832, 136855033, Dgk (136855916).
- Phosphatidylcholine => 1-Acyl-sn-glycero-3-phosphocholine. Phosphatidylcholine + H2O <=> 1-Acyl-sn-glycero-3-phosphocholine + Fatty acid (R01315, EC 3.1.1.4). Catalysed by secretory phospholipase A2: 136834878, 136835282, 136838512, 136846752, 136855715; cytosolic phospholipase A2: 136843192; calcium-independent phospholipase A2: 136848126, 136856350.
- 1-Acyl-sn-glycero-3-phosphocholine => Phosphatidylcholine. Acyl-CoA + 1-Acyl-sn-glycero-3-phosphocholine <=> CoA + Phosphatidylcholine (R01318, EC 2.3.1.23). Catalysed by lysophosphatidylcholine acyltransferase / lyso-PAF acetyltransferase: LPCAT (136852562); lysophospholipid acyltransferase 5: nes (136854059).
- 1-Acyl-sn-glycero-3-phosphocholine => sn-Glycero-3-phosphocholine. 1-Acyl-sn-glycero-3-phosphocholine + H2O <=> sn-Glycero-3-phosphocholine + Fatty acid (R02746, EC 3.1.1.5). Catalysed by lysophospholipase III: 136847382, 136848489; lysophospholipid hydrolase: sws (136831573).
- sn-Glycero-3-phosphocholine => sn-Glycerol 3-phosphate + Choline. sn-Glycero-3-phosphocholine + H2O <=> Choline + sn-Glycerol 3-phosphate (R01030, EC 3.1.4.2). Catalysed by glycerophosphocholine phosphodiesterase GPCPD1: 136829793.
- sn-Glycerol 3-phosphate <=> Glycerone phosphate. sn-Glycerol 3-phosphate + NAD+ <=> Glycerone phosphate + NADH + H+ (R00842, EC 1.1.1.8). Catalysed by glycerol-3-phosphate dehydrogenase (NAD+): Gpdh1 (136842714).
- Glycerone phosphate => Acylglycerone phosphate. Acyl-CoA + Glycerone phosphate <=> CoA + Acylglycerone phosphate (R01013, EC 2.3.1.42). Catalysed by glyceronephosphate O-acyltransferase: Dhap-at (136843203).
- 1-Acyl-sn-glycerol 3-phosphate => Phosphatidate. Phosphatidate + CoA <=> 1-Acyl-sn-glycerol 3-phosphate + Acyl-CoA (R02241, EC 2.3.1.51). Catalysed by lysophosphatidate acyltransferase: 136844859; lysocardiolipin and lysophospholipid acyltransferase: 136832225; lysophospholipid acyltransferase 1/2: oys (136846081); lysophosphatidic acid acyltransferase / lysophosphatidylinositol acyltransferase: 136828589; lysophosphatidiate acyltransferase: 136832735.
- sn-Glycerol 3-phosphate <=> Glycerone phosphate. sn-Glycerol 3-phosphate + FAD <=> Glycerone phosphate + FADH2 (R00848, EC 1.1.5.3). Catalysed by glycerol-3-phosphate dehydrogenase: 136840884.
- sn-Glycerol 3-phosphate => 1-Acyl-sn-glycerol 3-phosphate. sn-Glycerol 3-phosphate + Acyl-CoA <=> 1-Acyl-sn-glycerol 3-phosphate + CoA (R00851, EC 2.3.1.15). Catalysed by glycerol-3-phosphate O-acyltransferase 1/2: mino (136846182); glycerol-3-phosphate O-acyltransferase 3/4: 136851423, 136851597, Gpat4 (136854509).
- Phosphatidylcholine => Phosphatidylserine. Phosphatidylcholine + L-Serine <=> Phosphatidylserine + Choline (R07377). Catalysed by phosphatidylserine synthase 1: 136841702.
- 2-Acyl-sn-glycero-3-phosphocholine => sn-Glycero-3-phosphocholine. 2-Acyl-sn-glycero-3-phosphocholine + H2O <=> sn-Glycero-3-phosphocholine + Fatty acid (R02747, EC 3.1.1.5). Catalysed by lysophospholipase II: Apt1 (136834908); lysophospholipid hydrolase: sws.
- Phosphatidylethanolamine => Phosphatidate. Phosphatidylethanolamine + H2O <=> Ethanolamine + Phosphatidate (R02051, EC 3.1.4.4). Catalysed by phospholipase D1/2: 136825758, 136825759, 136854203; phospholipase D3/4: 136835009.
- Phosphatidylethanolamine => Ethanolamine phosphate + 1,2-Diacyl-sn-glycerol. Phosphatidylethanolamine + H2O <=> 1,2-Diacyl-sn-glycerol + Ethanolamine phosphate (R02052, EC 3.1.4.62). Catalysed by sphingomyelin synthase / ceramide phosphoethanolamine synthase / phosphatidylethanolamine phospholipase C: 136845048; ceramide phosphoethanolamine synthase / phosphatidylethanolamine phospholipase C: 136828334.
- Ethanolamine phosphate => Acetaldehyde. Ethanolamine phosphate + H2O <=> Acetaldehyde + Ammonia + Orthophosphate (R00748, EC 4.2.3.2). Catalysed by ethanolamine-phosphate phospho-lyase: 136835577, 136838617.
- Ethanolamine phosphate => N-Methylethanolamine phosphate. S-Adenosyl-L-methionine + Ethanolamine phosphate <=> S-Adenosyl-L-homocysteine + N-Methylethanolamine phosphate (R02037, EC 2.1.1.103). Catalysed by phosphoethanolamine N-methyltransferase: 136844730, 136844754.
- N-Methylethanolamine phosphate => Phosphodimethylethanolamine. S-Adenosyl-L-methionine + N-Methylethanolamine phosphate <=> S-Adenosyl-L-homocysteine + Phosphodimethylethanolamine (R06868, EC 2.1.1.103). Catalysed by phosphoethanolamine N-methyltransferase: 136844730, 136844754.
- Phosphodimethylethanolamine => Choline phosphate. S-Adenosyl-L-methionine + Phosphodimethylethanolamine <=> S-Adenosyl-L-homocysteine + Choline phosphate (R06869, EC 2.1.1.103). Catalysed by phosphoethanolamine N-methyltransferase: 136844730, 136844754.
- Phosphatidylethanolamine => 1-Acyl-sn-glycero-3-phosphoethanolamine. Phosphatidylethanolamine + H2O <=> 1-Acyl-sn-glycero-3-phosphoethanolamine + Fatty acid (R02053, EC 3.1.1.4). Catalysed by secretory phospholipase A2: 136834878, 136835282, 136838512, 136846752, 136855715; cytosolic phospholipase A2: 136843192; calcium-independent phospholipase A2: 136848126, 136856350.
- 1-Acyl-sn-glycero-3-phosphoethanolamine => sn-Glycero-3-phosphoethanolamine. 1-Acyl-sn-glycero-3-phosphoethanolamine + H2O <=> Fatty acid + sn-Glycero-3-phosphoethanolamine (R03416, EC 3.1.1.5). Catalysed by lysophospholipid hydrolase: sws.
- sn-Glycero-3-phosphoethanolamine => Ethanolamine + sn-Glycerol 3-phosphate. sn-Glycero-3-phosphoethanolamine + H2O <=> Ethanolamine + sn-Glycerol 3-phosphate (R01470, EC 3.1.4.2). Catalysed by glycerophosphocholine phosphodiesterase GPCPD1: 136829793.
- 1-Acyl-sn-glycero-3-phosphoethanolamine => Phosphatidylethanolamine. Phosphatidylethanolamine + CoA <=> 1-Acyl-sn-glycero-3-phosphoethanolamine + Acyl-CoA (R04480, EC 2.3.1.23). Catalysed by lysophospholipid acyltransferase 5: nes; lysophospholipid acyltransferase 1/2: oys.
- 2-Acyl-sn-glycero-3-phosphoethanolamine => sn-Glycero-3-phosphoethanolamine. 2-Acyl-sn-glycero-3-phosphoethanolamine + H2O <=> Fatty acid + sn-Glycero-3-phosphoethanolamine (R03417, EC 3.1.1.5). Catalysed by lysophospholipase II: Apt1; lysophospholipid hydrolase: sws.
- Phosphatidylethanolamine => Phosphatidylserine. Phosphatidylethanolamine + L-Serine <=> Phosphatidylserine + Ethanolamine (R07376, EC 2.7.8.29). Catalysed by phosphatidylserine synthase 2: 136827958.
- CDP-diacylglycerol => Phosphatidylglycerophosphate. CDP-diacylglycerol + sn-Glycerol 3-phosphate <=> CMP + Phosphatidylglycerophosphate (R01801, EC 2.7.8.5). Catalysed by CDP-diacylglycerol---glycerol-3-phosphate 3-phosphatidyltransferase: PGS1 (136853073).
- CDP-diacylglycerol + Phosphatidylglycerol => Cardiolipin. Phosphatidylglycerol + CDP-diacylglycerol <=> Cardiolipin + CMP (R02030, EC 2.7.8.41). Catalysed by cardiolipin synthase (CMP-forming): CLS (136836482).
- Monolysocardiolipin => Cardiolipin. Acyl-CoA + Monolysocardiolipin <=> CoA + Cardiolipin (R09037, EC 2.3.1.-). Catalysed by monolysocardiolipin acyltransferase: Taz (136847781); lysocardiolipin and lysophospholipid acyltransferase: 136832225.
- CDP-diacylglycerol => 1-Phosphatidyl-D-myo-inositol. CDP-diacylglycerol + myo-Inositol <=> CMP + 1-Phosphatidyl-D-myo-inositol (R01802, EC 2.7.8.11). Catalysed by CDP-diacylglycerol--inositol 3-phosphatidyltransferase: Pis (136846635).
- 1-Acylglycerophosphoinositol => 1-Phosphatidyl-D-myo-inositol. Acyl-CoA + 1-Acylglycerophosphoinositol <=> CoA + 1-Phosphatidyl-D-myo-inositol (R09034, EC 2.3.1.-). Catalysed by lysocardiolipin and lysophospholipid acyltransferase: 136832225; lysophospholipid acyltransferase 7: frj (136828374); lysophosphatidic acid acyltransferase / lysophosphatidylinositol acyltransferase: 136828589.
- 1-Acyl-sn-glycero-3-phosphoserine => Phosphatidylserine. Acyl-CoA + 1-Acyl-sn-glycero-3-phosphoserine <=> CoA + Phosphatidylserine (R09035, EC 2.3.1.-). Catalysed by lysophospholipid acyltransferase 5: nes; lysophospholipid acyltransferase 1/2: oys.
- 1-Acyl-sn-glycero-3-phosphoglycerol => Phosphatidylglycerol. Acyl-CoA + 1-Acyl-sn-glycero-3-phosphoglycerol <=> CoA + Phosphatidylglycerol (R09036, EC 2.3.1.-). Catalysed by lysophosphatidylcholine acyltransferase / lyso-PAF acetyltransferase: LPCAT; lysocardiolipin and lysophospholipid acyltransferase: 136832225; lysophosphatidylglycerol acyltransferase 1: 136856130.

This pathway is Glycerophospholipid metabolism - Macrobrachium rosenbergii (giant freshwater prawn).
KEGG pathway mrj00564
Class: Metabolism > Lipid metabolism

## Modules complete in this genome
- Phosphatidylethanolamine (PE) biosynthesis, ethanolamine => PE (M00092)
